Phosphatidylserine biosynthesis in Aquila chrysaetos chrysaetos

Class: Phospholipid metabolism. Proteins placed by automatic annotation (unreviewed entries).

Member: L-serine-phosphatidylethanolamine phosphatidyltransferase (EC 2.7.8.29). Genes: PTDSS2 (A0A663F8L6)
  a 1,2-diacyl-sn-glycero-3-phosphoethanolamine + L-serine = a 1,2-diacyl-sn-glycero-3-phospho-L-serine + ethanolamine [RHEA:27606]
  1-(1Z-octadecenyl)-2-(4Z,7Z,10Z,13Z,16Z,19Z-docosahexaenoyl)-sn-glycero-3-phosphoethanolamine + L-serine = 1-(1Z-octadecenyl)-2-(4Z,7Z,10Z,13Z,16Z,19Z-docosahexaenoyl)-sn-glycero-3-phospho-L-serine + ethanolamine [RHEA:41496]
  1-(1Z-octadecenyl)-2-(5Z,8Z,11Z,14Z- eicosatetraenoyl)-sn-glycero-3-phosphoethanolamine + L-serine = 1-(1Z-octadecenyl)-2-(5Z,8Z,11Z,14Z-eicosatetraenoyl)-sn-glycero-3-phospho-L-serine + ethanolamine [RHEA:41604]
  1-octadecanoyl-2-(5Z,8Z,11Z,14Z)-eicosatetraenoyl-sn-glycero-3-phosphoethanolamine + L-serine = 1-octadecanoyl-2-(5Z,8Z,11Z,14Z)-eicosatetraenoyl-sn-glycero-3-phosphoserine + ethanolamine [RHEA:41500]
  1-octadecanoyl-2-(4Z,7Z,10Z,13Z,16Z,19Z-docosahexaenoyl)-sn-glycero-3-phosphoethanolamine + L-serine = 1-octadecanoyl-2-(4Z,7Z,10Z,13Z,16Z,19Z-docosahexaenoyl)-sn-glycero-3-phosphoserine + ethanolamine [RHEA:41492]
  1-(1Z-octadecenyl)-2-(9Z-octadecenoyl)-sn-glycero-3-phosphoethanolamine + L-serine = 1-(1Z-octadecenyl)-2-(9Z-octadecenoyl)-sn-glycero-3-phospho-L-serine + ethanolamine [RHEA:41600]
  1-hexadecanoyl-2-(4Z,7Z,10Z,13Z,16Z,19Z-docosahexaenoyl)-sn-glycero-3-phosphoethanolamine + L-serine = 1-hexadecanoyl-2-(4Z,7Z,10Z,13Z,16Z,19Z-docosahexaenoyl)-sn-glycero-3-phosphoserine + ethanolamine [RHEA:41488]
  1-hexadecanoyl-2-(9Z-octadecenoyl)-sn-glycero-3-phosphoethanolamine + L-serine = 1-hexadecanoyl-2-(9Z-octadecenoyl)-sn-glycero-3-phospho-L-serine + ethanolamine [RHEA:41484]
  1-octadecanoyl-2-(9Z-octadecenoyl)-sn-glycero-3-phosphoethanolamine + L-serine = 1-octadecanoyl-2-(9Z-octadecenoyl)-sn-glycero-3-phospho-L-serine + ethanolamine [RHEA:40795]
Member: L-serine-phosphatidylethanolamine phosphatidyltransferase (EC 2.7.8.29). Genes: PTDSS1 (A0A663DTC8)
  a 1,2-diacyl-sn-glycero-3-phosphoethanolamine + L-serine = a 1,2-diacyl-sn-glycero-3-phospho-L-serine + ethanolamine [RHEA:27606]
  a 1,2-diacyl-sn-glycero-3-phosphocholine + L-serine = a 1,2-diacyl-sn-glycero-3-phospho-L-serine + choline [RHEA:45088]
